Glycine betaine biosynthesis III

Organism: Oryza glaberrima
Source: Plant Reactome R-OGL-1119579

Inferred computationally, by protein orthology, from the curated rice pathway; names of forms and residue numbers follow that pathway's proteins.

Part of: Amino acid biosynthesis

Steps:

Reaction 1: betaine-aldehyde dehydrogenase
Equation: BETALD + NAD+ + H2O -> BET + NADH
Takes place in: chloroplast
Catalyst: Betain aldehyde dehydrogenase, betaine-aldehyde dehydrogenase (NAD+) activity (EC 1.2.1.8)
Where:
  BETALD = betaine aldehyde
  BET = glycine betaine
  Betain aldehyde dehydrogenase = any of LOC127781726, LOC127771389

Members (2): LOC127771389, LOC127781726